AGORA2 Clostridium bolteae ATCC BAA 613: Pyrimidine catabolism
Organism: Clostridium bolteae ATCC BAA 613
15 reactions and 12 genes.

1. dCMP deaminase irreversible
   dCMP + H2O + H+ -> dUMP + Ammonium  (cytosol)
   Genes: 411902.9.peg.2435

2. 5-Nucleotidase (dUMP), EC 3.1.3.5, 3.1.3.89
   dUMP + H2O -> Deoxyuridine + phosphate  (cytosol)
   Genes: 411902.9.peg.5711

3. NAD dependent dihydoorotic acid dehydrogenase
   (S)-dihydroorotate + NAD+ -> H+ + NADH + Orotate  (cytosol)
   Genes: 411902.9.3090_11.peg or 411902.9.3091_10.peg

4. Dihydropyrimidinase (5, 6-Dihydrouracil), EC 3.5.2.2
   5,6-dihydrouracil + H2O -> N-carbamoyl-beta-alaninate + H+  (cytosol)
   Genes: 411902.9.peg.2728 or 411902.9.peg.3139 or 411902.9.peg.5164

5. Dihydropyrimidinase (Dihydrothymine), EC 3.5.2.2
   5,6-dihydrothymine + H2O -> 3-Ureidoisobutyrate + H+  (cytosol)
   Genes: 411902.9.peg.2728 or 411902.9.peg.3139 or 411902.9.peg.5164

6. DUTP Diphosphatase, EC 3.6.1.-, 3.6.1.23, 3.6.1.9
   dUTP + H2O -> dUMP + H+ + Diphosphate  (cytosol)
   Genes: 411902.9.peg.5722

7. 5-Nucleotidase (dCMP), EC 3.1.3.5, 3.1.3.89
   dCMP + H2O -> Deoxycytidine + phosphate  (cytosol)
   Genes: 411902.9.peg.5711

8. Deoxycytidine Deaminase, EC 3.5.4.5
   Deoxycytidine + H2O + H+ -> Deoxyuridine + Ammonium  (cytosol)
   Genes: 411902.9.peg.1846

9. 5-Nucleotidase (CMP), EC 3.1.3.5, 3.1.3.91
   CMP + H2O -> Cytidine + phosphate  (cytosol)
   Genes: 411902.9.peg.5711

10. Cytidine Deaminase, EC 3.5.4.5
   Cytidine + H2O + H+ -> Ammonium + Uridine  (cytosol)
   Genes: 411902.9.peg.1846

11. Pyrimidine-Nucleoside Phosphorylase (Uracil), EC 2.4.2.2, 2.4.2.3
   phosphate + Uridine <-> alpha-D-Ribose 1-phosphate + uracil  (cytosol)
   Genes: 411902.9.peg.1845 or 411902.9.peg.3009

12. pyrimidine nucleoside phosphorylase cytosine, EC 2.4.2.2
   cytosine + alpha-D-Ribose 1-phosphate <-> Cytidine + phosphate  (cytosol)
   Genes: 411902.9.peg.1845

13. 5-Nucleotidase (dTMP), EC 3.1.3.35, 3.1.3.5, 3.1.3.89
   dTMP + H2O -> phosphate + Thymidine  (cytosol)
   Genes: 411902.9.peg.5711

14. P1,P4-Bis(5-nucleosyl)-tetraphosphate nucleotidohydrolase, EC 3.6.1.17
   H2O + P1,P4-Bis(5-uridyl) tetraphosphate; UppppU <-> 2 H+ + UMP + UTP  (cytosol)
   Genes: 411902.9.peg.5918

15. 5-Nucleotidase (UMP), EC 3.1.3.5
   H2O + UMP -> phosphate + Uridine  (cytosol)
   Genes: 411902.9.peg.5711

Genes: 411902.9.peg.1846, 411902.9.peg.2435, 411902.9.3090_11.peg, 411902.9.3091_10.peg, 411902.9.peg.2728, 411902.9.peg.3139, 411902.9.peg.5164, 411902.9.peg.5722, 411902.9.peg.5711, 411902.9.peg.1845, 411902.9.peg.3009, 411902.9.peg.5918